A KEGG organism pathway
Organism: Thiomicrolovo sulfuroxydans (Prokaryotes > Bacteria > Campylobacterota > Thiomicrolovo)
Derived from the reference map by orthology, which does not show that the pathway is active here.
Only part of this genome's gene assignments is listed here.

Reaction sequence 1 (genes listed for only part of it):
1) D-Glucose 1-phosphate => dTDP-glucose. dTTP + D-Glucose 1-phosphate <=> Diphosphate + dTDP-glucose (R02328, EC 2.7.7.24). Catalysed by glucose-1-phosphate thymidylyltransferase: rfbA (LOH54_11240).
2) dTDP-glucose => dTDP-4-oxo-6-deoxy-D-glucose. dTDP-glucose <=> dTDP-4-oxo-6-deoxy-D-glucose + H2O (R06513, EC 4.2.1.46). Catalysed by dTDP-glucose 4,6-dehydratase: rfbB (LOH54_11235).
3) dTDP-4-oxo-6-deoxy-D-glucose => dTDP-4-dehydro-beta-L-rhamnose. Reaction R06514.
4) dTDP-4-dehydro-beta-L-rhamnose => dTDP-L-rhamnose. Reaction R02777.

Further reactions:
- D-Glucose 1-phosphate <=> D-Glucose 6-phosphate (R08639, EC 5.4.2.2). Catalysed by phosphoglucomutase: pgm (LOH54_00165); phosphomannomutase / phosphoglucomutase: LOH54_11480.
- 1D-myo-Inositol 3-phosphate => myo-Inositol. 1D-myo-Inositol 3-phosphate + H2O <=> myo-Inositol + Orthophosphate (R01187, EC 3.1.3.25). Catalysed by myo-inositol-1(or 4)-monophosphatase: LOH54_00160.
- D-Glucose => D-Glucose 6-phosphate. ATP + D-Glucose <=> ADP + D-Glucose 6-phosphate (R00299, EC 2.7.1.2). Catalysed by glucokinase: glk (LOH54_03810).

This pathway is Streptomycin biosynthesis - Thiomicrolovo sulfuroxydans.
KEGG pathway tsul00521
Class: Metabolism > Biosynthesis of other secondary metabolites

Streptomycin is an aminocyclitol-aminoglycoside antibiotic produced by Streptomyces griseus. Streptomycin consists of aminocyclitol (streptidine), 6-deoxyhexose (streptose), and N-methyl-L-glucosamine moieties, which are formed by independent biosynthetic pathways. All of the moieties are derived from D-glucose. The streptidine moiety is synthesized via myo-inositol, which is then oxidized at C-1 and transaminated to give scyllo-inosamine. After phosphorylation, the compound is transamidinated by arginine. The same procedure is repeated at the C-3 position. The streptose moiety is made from D-glucose via a dTDP-glucose pathway. The exact biosynthetic route for the N-methyl-L-glucosamine moiety is unknown, though the biosynthetic gene cluster have been proposed.
